Organism: Paenarthrobacter nitroguajacolicus. Proteins placed by automatic annotation (unreviewed entries).

Member: glutathione gamma-glutamate hydrolase (EC 3.4.19.13); gamma-glutamyltransferase (EC 2.3.2.2). Genes: ggt (FQP90_09050, A0A558H4S5)
  an S-substituted glutathione + H2O = an S-substituted L-cysteinylglycine + L-glutamate [RHEA:59468]
  glutathione + H2O = L-cysteinylglycine + L-glutamate [RHEA:28807]
  an N-terminal (5-L-glutamyl)-[peptide] + an alpha-amino acid = 5-L-glutamyl amino acid + an N-terminal L-alpha-aminoacyl-[peptide] [RHEA:23904]

Pathway: glutathione metabolism (sulfur metabolism) in Paenarthrobacter nitroguajacolicus.
